AGORA2 Gemmiger formicilis ATCC 27749: Vitamin B12 metabolism
Organism: Gemmiger formicilis ATCC 27749
20 reactions and 12 genes.
Reactions are grouped by the subsystem they have in other AGORA2 strains.

reaction | equation | compartment | EC | gene rule | PMID
CBIAT: Cobinamide adenyltransferase | ATP + Cobinamide + proton <-> Adenosyl cobinamide + triphosphate(5-) | cytoplasm | 2.5.1.17 | B5D32_RS10890 | -
ADOCBIK: Adenosyl cobinamide kinase | Adenosyl cobinamide + ATP -> Adenosyl cobinamide phosphate + ADP + proton | cytoplasm | 2.7.1.156 | B5D32_RS08895 | -
ACBIPGT: Adenosyl cobinamide phosphate guanyltransferase | Adenosyl cobinamide phosphate + GTP + proton -> Adenosine-GDP-cobinamide + Diphosphate | cytoplasm | 2.7.1.156 | B5D32_RS08895 | -
ADOCBLS: Adenosylcobalamin 5-phosphate synthase | Adenosine-GDP-cobinamide + N1-(alpha-D-ribosyl)-5,6-dimethylbenzimidazole -> Adenosylcobalamin + GMP + proton | cytoplasm | 3.1.3.73 | B5D32_RS08900 | -
ADOCBIK2: Adenosyl cobinamide kinase (GTP) | Adenosyl cobinamide + GTP -> Adenosyl cobinamide phosphate + GDP + proton | cytoplasm | 2.7.1.156 | B5D32_RS08895 | -
CPC3MT: precorrin-3B C17-methyltransferase | S-Adenosyl-L-methionine + cobalt-precorrin 3 -> S-Adenosyl-L-homocysteine + cobalt-precorrin 4 | cytoplasm | 2.1.1.131 | B5D32_RS08870 | -
CPC4MT: precorrin-4 C11-methyltransferase | S-Adenosyl-L-methionine + cobalt-precorrin 4 -> S-Adenosyl-L-homocysteine + cobalt-precorrin 5 + proton | cytoplasm | 2.1.1.133 | B5D32_RS08860 | -
CPC8MM: precorrin-8X methylmutase | cobalt-precorrin 8 <-> Cobyrinate | cytoplasm | 5.4.1.2 | B5D32_RS08930 | -
CPPPGO2: Oxygen Independent coproporphyrinogen-III oxidase | 2 S-Adenosyl-L-methionine + Coproporphyrinogen III -> 2 Carbon dioxide + 2 5-Deoxyadenosine + 2 L-methionine + Protoporphyrinogen IX | cytoplasm | 1.3.99.22 | - | -
CYRDAAT: cob(I)yrinic acid a,c-diamide adenosyltransferase | ATP + Cob(I)yrinate a,c diamide + proton -> Adenosyl cobyrinate diamide + triphosphate(5-) | cytoplasm | 2.5.1.17 | B5D32_RS10890 | -
ADCYRS: adenosylcobyric acid synthase (glutamine-hydrolysing) | Adenosyl cobyrinate diamide + 4 ATP + 4 L-glutamine + 4 Water -> adenosyl-cobyric acid + 4 ADP + 4 L-glutamate + 4 proton + 4 hydrogenphosphate | cytoplasm | 6.3.5.10 | B5D32_RS08925 | -
ADCPS1: adenosylcobinamide-phosphate synthase | adenosyl-cobyric acid + 1-Aminopropan-2-ol + ATP -> Adenosyl cobinamide + ADP + proton + hydrogenphosphate | cytoplasm | 6.3.1.10 | B5D32_RS08915 | -
ADCPS2: adenosylcobinamide-phosphate synthase | adenosyl-cobyric acid + D-1-Aminopropan-2-ol O-phosphate + ATP -> Adenosyl cobinamide phosphate + ADP + proton + hydrogenphosphate | cytoplasm | 6.3.1.10 | B5D32_RS08915 | -
PC17M: precorrin-3B C17-methyltransferase | S-Adenosyl-L-methionine + Precorrin 3B -> S-Adenosyl-L-homocysteine + 3 proton + Precorrin 4 | cytoplasm | 2.1.1.131 | B5D32_RS08870 | -
PC11M: precorrin-4 C11-methyltransferase | S-Adenosyl-L-methionine + Precorrin 4 -> S-Adenosyl-L-homocysteine + proton + Precorrin 5 | cytoplasm | 2.1.1.133 | B5D32_RS08860 | -
PC8XM: precorrin-8X methylmutase | proton + Precorrin 8 -> Hydrogenobyrinate | cytoplasm | 5.4.1.2 | B5D32_RS08930 | -
RZ5PP: alpha-ribazole 5-phosphate phosphatase | N1-(5-Phospho-alpha-D-ribosyl)-5,6-dimethylbenzimidazole + Water -> hydrogenphosphate + N1-(alpha-D-ribosyl)-5,6-dimethylbenzimidazole | cytoplasm | 3.1.3.- | B5D32_RS11435 | -
SHCHCC2: sirohydrochlorin cobaltochelatase, irreversible | Co2+ + sirohydrochlorin -> cobalt-precorrin 2 + proton | cytoplasm | 4.99.1.3 | B5D32_RS08835 or B5D32_RS08840 | -
SHCHF: sirohydrochlorin ferrochelatase | Fe2+ + sirohydrochlorin -> 3 proton + Siroheme | cytoplasm | 2.1.1.107, 1.3.1.76, 4.99.1.4 | B5D32_RS08835 | -
THRPD: threonine-phosphate decarboxylase | proton + L-Threonine O-3-phosphate -> D-1-Aminopropan-2-ol O-phosphate + Carbon dioxide | cytoplasm | 4.1.1.81 | B5D32_RS08920 | -

Genes: B5D32_RS08895, B5D32_RS08915, B5D32_RS08925, B5D32_RS08900, B5D32_RS10890, B5D32_RS08870, B5D32_RS08860, B5D32_RS08930, B5D32_RS11435, B5D32_RS08835, B5D32_RS08840, B5D32_RS08920